AGORA2 Lactobacillus mucosae LM1: Propanoate metabolism
Organism: Lactobacillus mucosae LM1
5 reactions and 10 genes.
Reactions are grouped by the subsystem they have in other AGORA2 strains.

1. 2-Hydroxybutyrate:NAD+ Oxidoreductase (2HBO), EC 1.1.1.27
   2-Hydroxybutyrate + NAD+ <-> 2-Oxobutanoate + H+ + NADH  (cytoplasm)
   Genes: g.24465.CDS.1344 or g.24465.CDS.702 or g.24465.CDS.254 or g.24465.CDS.1700 or g.24465.CDS.1834 or g.24465.CDS.200 or g.24465.CDS.1792
   Rhea 36374; KEGG R01000; MetaNetX MNXR94796

2. Malonyl CoA pyruvate carboxytransferase (MALCOAPYRCT)
   Malonyl-CoA + Pyruvate <-> Acetyl-CoA + Oxaloacetate  (cytoplasm)
   Genes: g.24465.CDS.818
   MetaNetX MNXR14578

3. S 2 Methyl 3 oxopropanoyl CoA pyruvate carboxyltransferase (PYRCT)
   (S)-methylmalonyl-CoA(5-) + Pyruvate <-> Oxaloacetate + Propanoyl-CoA  (cytoplasm)
   Genes: g.24465.CDS.818
   MetaNetX MNXR84576

4. Phosphate acetyltransferase (PTA2), EC 2.3.1.8
   phosphate + Propanoyl-CoA -> CoA + Propanoyl phosphate  (cytoplasm)
   Genes: g.24465.CDS.1886
   MetaNetX MNXR4501

5. Propionate kinase (PPAKr), EC 2.7.2.1
   ADP + Propanoyl phosphate <-> ATP + Propionate  (cytoplasm)
   Genes: g.24465.CDS.1144
   MetaNetX MNXR4375